Organism: Methanomethylovorans hollandica DSM 15978, genome GCF_000328665.1 (Euryarchaeota); 2 of 11 orthologous groups of one pathway present.

- MurF, UDP-N-acetylmuramyl pentapeptide synthase (COG0770; EC 6.3.2.10): METHO_RS02650 (WP_015323978.1, 468 aa)
- DdlA, D-alanine-D-alanine ligase (COG1181; EC 6.3.2.4): METHO_RS10350 (WP_015325488.1, 655 aa)
Not found in this genome: MurA (COG0766), MurB (COG0812), MurC (COG0773), MurD (COG0771), MurE (COG0769), Rfe (COG0472), MurG (COG0707), MurI (COG0796), Alr (COG0787)

Pathway or system: Mureine biosynthesis.
